Phosphatidylethanolamine biosynthesis in Marinomonas mediterranea MMB-1

Class: Phospholipid metabolism. Proteins placed by automatic annotation (unreviewed entries).

Sub-pathway: phosphatidylethanolamine from CDP-diacylglycerol
Step 2 of 2: phosphatidylserine decarboxylase (EC 4.1.1.65). Genes: psd (Marme_2559, F2JWM7)
  a 1,2-diacyl-sn-glycero-3-phospho-L-serine + H(+) = a 1,2-diacyl-sn-glycero-3-phosphoethanolamine + CO2 [RHEA:20828]
